alpha-Linolenic acid metabolism - Aquidulcibacter paucihalophilus
KEGG pathway apah00592
Organism: Aquidulcibacter paucihalophilus (Prokaryotes > Bacteria > Alphaproteobacteria > Aquidulcibacter)
Genes are placed on KEGG's reference pathway by orthology. The organism may not use every step.
Class: Metabolism > Lipid metabolism

Reactions
- 3-Oxo-OPC8-CoA => OPC6-CoA. OPC6-CoA + Acetyl-CoA <=> CoA + 3-Oxo-OPC8-CoA (R07891, EC 2.3.1.16). Catalysed by acetyl-CoA acyltransferase: KB221_14595.
- 3-Oxo-OPC6-CoA => OPC4-CoA. OPC4-CoA + Acetyl-CoA <=> CoA + 3-Oxo-OPC6-CoA (R07895, EC 2.3.1.16). Catalysed by acetyl-CoA acyltransferase: KB221_14595.
- 3-Oxo-OPC4-CoA => (+)-7-Isojasmonic acid CoA. (+)-7-Isojasmonic acid CoA + Acetyl-CoA <=> CoA + 3-Oxo-OPC4-CoA (R07899, EC 2.3.1.16). Catalysed by acetyl-CoA acyltransferase: KB221_14595.
